A KEGG organism pathway
Organism: Pseudomonas germanica (Prokaryotes > Bacteria > other Gammaproteobacteria > Pseudomonas)
Projected from a reference pathway through KEGG orthologs, so not all of it need apply to this organism.
Only part of this genome's gene assignments is listed here.

## Genes
- J0G10_29180: dihydrofolate reductase [K00287; EC 1.5.1.3]
- metH (J0G10_17540): 5-methyltetrahydrofolate--homocysteine methyltransferase [K00548; EC 2.1.1.13]
- J0G10_08780: serine hydroxymethyltransferase [K00600; EC 2.1.2.1]
- J0G10_26715: serine hydroxymethyltransferase [K00600; EC 2.1.2.1]

The pathway described above: Folate transport and metabolism - Pseudomonas germanica
KEGG pathway pgf04981
Class: Organismal Systems > Digestive system
